Pathway: Polyketide sugar unit biosynthesis - Halomicronema hongdechloris
KEGG pathway hhg00523
Organism: Halomicronema hongdechloris (Prokaryotes > Bacteria > Cyanobacteriota > Halomicronema)
The steps and any description are KEGG's general ones. This genome's genes are matched to them by orthology.
Only part of this genome's gene assignments is listed here.
Class: Metabolism > Metabolism of terpenoids and polyketides

Reactions
* dTDP-4-oxo-6-deoxy-D-glucose <=> dTDP-4-dehydro-beta-L-rhamnose (R06514, EC 5.1.3.13). Catalysed by dTDP-4-dehydrorhamnose 3,5-epimerase: rfbC (XM38_030600).
